Pentose phosphate pathway in Limnohabitans planktonicus II-D5

Class: Carbohydrate degradation. Proteins placed by automatic annotation (unreviewed entries).

Sub-pathway: D-ribose 5-phosphate from D-ribulose 5-phosphate (non-oxidative stage)
Step 1 of 1: ribose-5-phosphate isomerase (EC 5.3.1.6). Genes: rpiA (H663_002490, A0A2T7UI70)
  aldehydo-D-ribose 5-phosphate = D-ribulose 5-phosphate [RHEA:14657]

Sub-pathway: D-glyceraldehyde 3-phosphate and beta-D-fructose 6-phosphate from D-ribose 5-phosphate and D-xylulose 5-phosphate (non-oxidative stage)
Step 2 of 3: transaldolase (EC 2.2.1.2). Genes: tal (H663_020145, A0A2T7SSV5)
  D-sedoheptulose 7-phosphate + D-glyceraldehyde 3-phosphate = D-erythrose 4-phosphate + beta-D-fructose 6-phosphate [RHEA:17053]

Sub-pathway: D-ribulose 5-phosphate from D-glucose 6-phosphate (oxidative stage)
Step 1 of 3: glucose-6-phosphate dehydrogenase (NADP(+)) (EC 1.1.1.49); glucose-6-phosphate dehydrogenase [NAD(P)(+)] (EC 1.1.1.363). Genes: zwf (H663_020140, A0A2T7SSY9)
  D-glucose 6-phosphate + NADP(+) = 6-phospho-D-glucono-1,5-lactone + NADPH + H(+) [RHEA:15841]
Step 3 of 3: phosphogluconate dehydrogenase (NADP(+)-dependent, decarboxylating) (EC 1.1.1.44). Genes: H663_000090 (A0A2T7UIG1)
  6-phospho-D-gluconate + NADP(+) = D-ribulose 5-phosphate + CO2 + NADPH [RHEA:10116]
